730.26 (emmamglass/ProbioticsAndWomensHealth): Fatty acid biosynthesis
Organism: Pseudactinobacillus ducreyi
40 reactions and 12 genes.
The model file names no subsystems; reactions are grouped by the subsystem or pathway that their identifiers have in BiGG, VMH, KEGG or MetaCyc, so a group may be only a fragment of its pathway.
The model names genes by KEGG entries, such as alig:NCTC10568_02388. These are probably homologs, not this organism's own genes.

- R-3-hydroxypalmitoyl-acyl-carrierprotein- + NADP + 2 H+ <=> 3-oxohexadecanoyl-acp + NADPH in the cytosol. (3R)-3-Hydroxypalmitoyl-[acyl-carrier-protein]:NADP+ oxidoreductase (EC 1.1.1.100, 2.3.1.85, 2.3.1.86), encoded by alig:NCTC10568_02388.
- Myristoyl-ACP + Malonyl-acyl-carrierprotein- <=> CO2 + 3-oxohexadecanoyl-acp + ACP in the cytosol. 3-oxoacyl-[acyl-carrier-protein] synthase (EC 2.3.1.179, 2.3.1.180, 2.3.1.41), encoded by hdu:HD_0612.
- ACP + H+ + Malonyl-CoA <=> Malonyl-acyl-carrierprotein- + CoA in the cytosol. FabD (EC 2.3.1.39, 2.3.1.85, 2.3.1.86), encoded by hdu:HD_0707.
- Butyryl-ACP + Malonyl-acyl-carrierprotein- <=> CO2 + 3-Oxohexanoyl-[acp] + ACP in the cytosol. 3-oxo-hexanoyl-[acyl-carrier protein] synthase (EC 2.3.1.179, 2.3.1.180, 2.3.1.41), encoded by hdu:HD_0612.
- D-3-Hydroxyhexanoyl-[acp] + NADP <=> 3-Oxohexanoyl-[acp] + NADPH in the cytosol. 3-Hydroxyhexanoyl-[Acyl-Carrier Protein] Reductase (EC 1.1.1.100, 2.3.1.85, 2.3.1.86), encoded by alig:NCTC10568_02388.
- Octanoyl-ACP + Malonyl-acyl-carrierprotein- <=> CO2 + 3-oxodecanoyl-acp + ACP in the cytosol. 3-oxo-decanoyl-[acyl-carrier protein] synthase (EC 2.3.1.179, 2.3.1.180, 2.3.1.41), encoded by hdu:HD_0612.
- (R)-3-Hydroxydecanoyl-[acyl-carrier protein] + NADP <=> 3-oxodecanoyl-acp + NADPH + H+ in the cytosol. (3R)-3-Hydroxydecanoyl-[acyl-carrier-protein]:NADP+ oxidoreductase (EC 1.1.1.100, 2.3.1.85, 2.3.1.86), encoded by alig:NCTC10568_02388.
- Dodecanoyl-ACP + Malonyl-acyl-carrierprotein- <=> CO2 + 3-oxotetradecanoyl-acp + ACP in the cytosol. Beta-Ketoacyl-Acp Synthetase (EC 2.3.1.179, 2.3.1.180, 2.3.1.41), encoded by hdu:HD_0612.
- HMA + NADP <=> 3-oxotetradecanoyl-acp + NADPH in the cytosol. 3-Oxo-Meristoyl-[Acyl-Carrier Protein] Reductase (EC 1.1.1.100, 2.3.1.85, 2.3.1.86), encoded by alig:NCTC10568_02388.
- H+ + Hexanoyl-ACP + Malonyl-acyl-carrierprotein- <=> CO2 + 3-oxooctanoyl-acp + ACP in the cytosol. 3-oxo-octanoyl-[acyl-carrier protein] synthase (EC 2.3.1.179, 2.3.1.180, 2.3.1.41), encoded by hdu:HD_0612.
- (R)-3-Hydroxyoctanoyl-[acyl-carrier protein] + NADP <=> 3-oxooctanoyl-acp + NADPH + H+ in the cytosol. (3R)-3-Hydroxyoctanoyl-[acyl-carrier-protein]:NADP+ oxidoreductase (EC 1.1.1.100, 2.3.1.85, 2.3.1.86), encoded by alig:NCTC10568_02388.
- Acetyl-ACP + Malonyl-acyl-carrierprotein- <=> CO2 + Acetoacetyl-ACP + ACP in the cytosol. Acetoacetyl-[Acyl-Carrier Protein] Synthase (EC 2.3.1.179, 2.3.1.180, 2.3.1.41), encoded by hdu:HD_0612.
- (R)-3-Hydroxybutanoyl-[acyl-carrier protein] + NADP <=> Acetoacetyl-ACP + NADPH in the cytosol. (3R)-3-Hydroxybutanoyl-[acyl-carrier protein]:NADP+ oxidoreductase (EC 1.1.1.100, 2.3.1.85, 2.3.1.86), encoded by alig:NCTC10568_02388.
- Decanoyl-ACP + Malonyl-acyl-carrierprotein- <=> CO2 + 3-oxododecanoyl-acp + ACP in the cytosol. 3-oxo-dodecanoyl-[acyl-carrier protein] synthase (EC 2.3.1.179, 2.3.1.180, 2.3.1.41), encoded by hdu:HD_0612.
- D-3-Hydroxydodecanoyl-[acp] + NADP <=> 3-oxododecanoyl-acp + NADPH in the cytosol. 3-Oxo-Dodecanoyl-[Acyl-Carrier Protein] Reductase (EC 1.1.1.100, 2.3.1.85, 2.3.1.86), encoded by alig:NCTC10568_02388.
- H+ + hexadecanoyl-acp + Malonyl-acyl-carrierprotein- <=> 3-Oxostearoyl-[acp] + CO2 + ACP in the cytosol. 3-Oxoacyl-[Acyl-Carrier-Protein] Synthase Homolog (EC 2.3.1.-, 2.3.1.179, 2.3.1.41), encoded by hdu:HD_0612.
- Myristoyl-ACP + NAD <=> (2E)-Tetradecenoyl-[acp] + NADH + 2 H+ in the cytosol. C-acyltransferase(decarboxylating, oxoacyl- and enoyl-reducing) (EC 1.3.1.9, 2.3.1.86), encoded by hdu:HD_1266.
- NADP + Myristoyl-ACP <=> NADPH + 2 H+ + (2E)-Tetradecenoyl-[acp] in the cytosol. C-acyltransferase(decarboxylating, oxoacyl- and enoyl-reducing and (EC 1.3.1.10, 2.3.1.85), encoded by hdu:HD_1266.
- HMA <=> H2O + (2E)-Tetradecenoyl-[acp] in the cytosol. Fatty-Acid Synthase (EC 2.3.1.85, 2.3.1.86, 4.2.1.59), encoded by hdu:HD_1188 or hdu:HD_0181.
- Palmitate + ATP + CoA => Palmitoyl-CoA + PPi + AMP + H+ in the cytosol. Acyl-Coenzyme A Ligase (EC 6.2.1.3), encoded by bgm:CAL15_20670 or asi:ASU2_05175.
- (R)-3-Hydroxyoctanoyl-[acyl-carrier protein] <=> H2O + (2E)-Octenoyl-[acp] in the cytosol. Fatty-Acid Synthase (EC 2.3.1.85, 2.3.1.86, 4.2.1.58), encoded by hdu:HD_1188 or hdu:HD_0181.
- (2E)-Octenoyl-[acp] + NADPH + H+ <=> Octanoyl-ACP + NADP in the cytosol. Enoyl-[Acyl-Carrier-Protein] Reductase (Nadph) (N-C8:0) (EC 1.3.1.10, 1.3.1.39, 2.3.1.85), encoded by hdu:HD_1266.
- NAD + Octanoyl-ACP <=> NADH + H+ + (2E)-Octenoyl-[acp] in the cytosol. Trans Oct-2-Enoyl-[Acp] Reductase (EC 1.3.1.9, 2.3.1.86), encoded by hdu:HD_1266.
- D-3-Hydroxyhexanoyl-[acp] <=> H2O + (2E)-Hexenoyl-[acp] in the cytosol. Fatty-Acid Synthase (EC 2.3.1.85, 2.3.1.86, 4.2.1.58), encoded by hdu:HD_1188 or hdu:HD_0181.
- (2E)-Hexenoyl-[acp] + NADPH + H+ <=> Hexanoyl-ACP + NADP in the cytosol. Enoyl-[Acyl-Carrier-Protein] Reductase (Nadph) (N-C6:0) (EC 1.3.1.10, 1.3.1.39, 2.3.1.85), encoded by hdu:HD_1266.
- NAD + Hexanoyl-ACP <=> NADH + H+ + (2E)-Hexenoyl-[acp] in the cytosol. Trans Hex-2-Enoyl-[Acp]-Reductase (EC 1.3.1.9, 2.3.1.86), encoded by hdu:HD_1266.
- (R)-3-Hydroxydecanoyl-[acyl-carrier protein] <=> H2O + H+ + (2E)-Decenoyl-[acp] in the cytosol. Fatty-Acid Synthase (EC 2.3.1.85, 2.3.1.86, 4.2.1.58), encoded by hdu:HD_1188 or hdu:HD_0181.
- Decanoyl-ACP + NAD <=> (2E)-Decenoyl-[acp] + NADH + 2 H+ in the cytosol. 2enoyl-acp reductase (c10:0) (EC 1.3.1.9, 2.3.1.86), encoded by hdu:HD_1266.
- NADPH + 2 H+ + (2E)-Decenoyl-[acp] <=> NADP + Decanoyl-ACP in the cytosol. Enoyl-[Acyl-Carrier-Protein] Reductase (Nadph) (N-C10:0) (EC 1.3.1.10, 2.3.1.85), encoded by hdu:HD_1266.
- (2E)-Decenoyl-[acp] <=> cis-3-Decenoyl-[acyl-carrier protein] in the cytosol. decenoyl-[acyl-carrier-protein] delta2-trans-delta3-cis-isomerase (EC 5.3.3.14), encoded by hdu:HD_0181.
- (R)-3-Hydroxybutanoyl-[acyl-carrier protein] <=> H2O + But-2-enoyl-[acyl-carrier protein] in the cytosol. Crotonoyl-[Acyl-Carrier-Protein] Hydratase (EC 4.2.1.58), encoded by hdu:HD_1188 or hdu:HD_0181.
- Butyryl-ACP + NAD <=> But-2-enoyl-[acyl-carrier protein] + NADH + 2 H+ in the cytosol. 2enoyl-acp reductase (c4:0) (EC 1.3.1.9, 2.3.1.86), encoded by hdu:HD_1266.
- NADPH + 2 H+ + But-2-enoyl-[acyl-carrier protein] <=> NADP + Butyryl-ACP in the cytosol. Enoyl-[Acyl-Carrier-Protein] Reductase (Nadph) (N-C4:0) (EC 1.3.1.10), encoded by hdu:HD_1266.
- D-3-Hydroxydodecanoyl-[acp] <=> H2O + (2E)-Dodecenoyl-[acp] in the cytosol. Fatty-Acid Synthase (EC 2.3.1.85, 2.3.1.86, 4.2.1.58), encoded by hdu:HD_1188 or hdu:HD_0181.
- Dodecanoyl-ACP + NAD <=> (2E)-Dodecenoyl-[acp] + NADH + 2 H+ in the cytosol. Trans Dodec-2-Enoyl-[Acp] Reductase (EC 1.3.1.9, 2.3.1.86), encoded by hdu:HD_1266.
- NADPH + 2 H+ + (2E)-Dodecenoyl-[acp] <=> NADP + Dodecanoyl-ACP in the cytosol. Enoyl-[Acyl-Carrier-Protein] Reductase (Nadph) (N-C12:0) (EC 1.3.1.10, 1.3.1.39, 2.3.1.85), encoded by hdu:HD_1266.
- 2 H+ + R-3-hydroxypalmitoyl-acyl-carrierprotein- <=> H2O + (2E)-Hexadecenoyl-[acp] in the cytosol. Fatty-Acid Synthase (EC 2.3.1.85, 2.3.1.86, 4.2.1.61), encoded by hdu:HD_1188 or hdu:HD_0181.
- (2E)-Hexadecenoyl-[acp] + NADPH + H+ <=> hexadecanoyl-acp + NADP in the cytosol. Hexadecanoyl-[Acyl-Carrier Protein:Malonyl-Coa (EC 1.3.1.10, 2.3.1.85), encoded by hdu:HD_1266.
- NAD + hexadecanoyl-acp <=> NADH + H+ + (2E)-Hexadecenoyl-[acp] in the cytosol. 2enoyl-acp reductase (c16:0) (EC 1.3.1.9, 2.3.1.86), encoded by hdu:HD_1266.
- ATP + Acetyl-CoA + H2CO3 => ADP + Phosphate + H+ + Malonyl-CoA in the cytosol. ACCOACr (EC 6.4.1.2), encoded by hdu:HD_0635 or hdu:HD_0634 or hdu:HD_1466 or hdu:HD_0051.